Pyridoxal 5'-phosphate salvage in Microbotryum saponariae

Class: Cofactor metabolism. Proteins placed by automatic annotation (unreviewed entries).

Other members. Genes: BZ3500_MVSOF-1268-A1-R1_CHR2-1G04449 (A0A2X0KAU0)
